Organism: Vigna radiata
Source: PlantRegMap
Method: promoter scan with the factor's binding motif, no further support

Genes with the motif in their promoter (543):
AUX22D, Vradi0007s01490, Vradi0007s02270, Vradi0007s02320, Vradi0007s02550, Vradi0023s00050, Vradi0023s00570, Vradi0043s00040, Vradi0043s00510, Vradi0048s00590, Vradi0048s00670, Vradi0051s00130, Vradi0051s00540, Vradi0070s00450, Vradi0073s00090, Vradi0073s00220, Vradi0073s00330, Vradi0083s00040, Vradi0083s00170, Vradi0083s00270, Vradi0083s00600, Vradi0083s00980, Vradi0083s01020, Vradi0100s00090, Vradi0108s00010,
Vradi0122s00380, Vradi0131s00100, Vradi0133s00300, Vradi0133s00380, Vradi0134s00170, Vradi0134s00330, Vradi0134s00480, Vradi0147s00190, Vradi0149s00080, Vradi0153s00120, Vradi0154s00190, Vradi0158s00230, Vradi0158s00470, Vradi0158s00490, Vradi0161s00150, Vradi0161s00430, Vradi0169s00080, Vradi0169s00100, Vradi0171s00070, Vradi0179s00420, Vradi0179s00460, Vradi0180s00020, Vradi0183s00180, Vradi0184s00150, Vradi0185s00010,
Vradi0194s00310, Vradi01g00880, Vradi01g01400, Vradi01g01650, Vradi01g02460, Vradi01g02640, Vradi01g02730, Vradi01g02820, Vradi01g02990, Vradi01g03180, Vradi01g03720, Vradi01g03990, Vradi01g05040, Vradi01g05120, Vradi01g05130, Vradi01g05690, Vradi01g05740, Vradi01g05750, Vradi01g05890, Vradi01g05910, Vradi01g06250, Vradi01g06340, Vradi01g06800, Vradi01g07320, Vradi01g08680,
Vradi01g08960, Vradi01g09570, Vradi01g09960, Vradi01g10620, Vradi01g11010, Vradi01g11890, Vradi01g12030, Vradi01g12050, Vradi01g12320, Vradi01g12690, Vradi01g12820, Vradi01g12890, Vradi01g13080, Vradi01g14000, Vradi0207s00070, Vradi0207s00130, Vradi0208s00060, Vradi0209s00080, Vradi0212s00010, Vradi0212s00020, Vradi0213s00040, Vradi0215s00270, Vradi0221s00090, Vradi0222s00020, Vradi0222s00090,
Vradi0222s00150, Vradi0223s00130, Vradi0223s00140, Vradi0230s00070, Vradi0238s00040, Vradi0239s00040, Vradi0246s00290, Vradi0259s00160, Vradi0267s00080, Vradi0275s00080, Vradi0276s00040, Vradi0282s00140, Vradi0285s00030, Vradi02g00040, Vradi02g00590, Vradi02g00660, Vradi02g00850, Vradi02g01590, Vradi02g02070, Vradi02g02760, Vradi02g02850, Vradi02g02910, Vradi02g03370, Vradi02g03700, Vradi02g05580,
Vradi02g06370, Vradi02g06600, Vradi02g06710, Vradi02g06830, Vradi02g07020, Vradi02g07050, Vradi02g08230, Vradi02g09080, Vradi02g09290, Vradi02g09300, Vradi02g11780, Vradi02g11890, Vradi02g12150, Vradi02g12560, Vradi02g12670, Vradi02g12730, Vradi02g13090, Vradi02g13300, Vradi02g13460, Vradi02g13470, Vradi02g13980, Vradi0303s00100, Vradi0304s00070, Vradi0307s00070, Vradi0308s00020,
Vradi0309s00030, Vradi0315s00080, Vradi0324s00010, Vradi0329s00030, Vradi0350s00030, Vradi0361s00030, Vradi0364s00080, Vradi0373s00010, Vradi0373s00070, Vradi0380s00090, Vradi0386s00020, Vradi0387s00010, Vradi0387s00030, Vradi0396s00040, Vradi03g00460, Vradi03g00470, Vradi03g01190, Vradi03g01200, Vradi03g01470, Vradi03g01560, Vradi03g01800, Vradi03g02330, Vradi03g02700, Vradi03g03000, Vradi03g04430,
Vradi03g05640, Vradi03g06040, Vradi03g06560, Vradi03g07160, Vradi03g08040, Vradi03g08400, Vradi03g09100, Vradi03g09220, Vradi03g09290, Vradi03g09390, Vradi03g09670, Vradi03g09970, Vradi0403s00060, Vradi0431s00010, Vradi0436s00010, Vradi0443s00090, Vradi0464s00020, Vradi04g00090, Vradi04g00260, Vradi04g00330, Vradi04g00410, Vradi04g00610, Vradi04g01250, Vradi04g01260, Vradi04g01380,
Vradi04g01620, Vradi04g01750, Vradi04g01930, Vradi04g02150, Vradi04g03400, Vradi04g03570, Vradi04g03710, Vradi04g03950, Vradi04g04300, Vradi04g04400, Vradi04g05630, Vradi04g07180, Vradi04g07480, Vradi04g07530, Vradi04g08270, Vradi04g08470, Vradi04g09100, Vradi04g09280, Vradi04g09660, Vradi04g09880, Vradi04g10020, Vradi04g10490, Vradi04g11160, Vradi04g11510, Vradi0590s00010,
Vradi05g00040, Vradi05g00420, Vradi05g00510, Vradi05g00710, Vradi05g00740, Vradi05g01180, Vradi05g01870, Vradi05g02560, Vradi05g02720, Vradi05g02900, Vradi05g03160, Vradi05g04590, Vradi05g04660, Vradi05g04840, Vradi05g05450, Vradi05g05610, Vradi05g05670, Vradi05g06270, Vradi05g06640, Vradi05g06670, Vradi05g06690, Vradi05g07040, Vradi05g07600, Vradi05g09280, Vradi05g09330,
Vradi05g09570, Vradi05g10380, Vradi05g10990, Vradi05g11180, Vradi05g11250, Vradi05g11400, Vradi05g11410, Vradi05g11750, Vradi05g11910, Vradi05g11950, Vradi05g12870, Vradi05g13230, Vradi05g13490, Vradi05g13550, Vradi05g14310, Vradi05g14350, Vradi05g14880, Vradi05g15030, Vradi05g15820, Vradi05g16910, Vradi05g17200, Vradi05g17690, Vradi05g18210, Vradi05g18800, Vradi05g19270,
Vradi05g20140, Vradi05g20180, Vradi05g20330, Vradi05g22550, Vradi05g23050, Vradi05g23280, Vradi05g23510, Vradi06g02010, Vradi06g02080, Vradi06g02710, Vradi06g03240, Vradi06g03540, Vradi06g03700, Vradi06g04100, Vradi06g04780, Vradi06g05010, Vradi06g05400, Vradi06g05460, Vradi06g05590, Vradi06g06370, Vradi06g06710, Vradi06g07560, Vradi06g07770, Vradi06g07910, Vradi06g08490,
Vradi06g08970, Vradi06g09220, Vradi06g09710, Vradi06g10100, Vradi06g10200, Vradi06g10240, Vradi06g10280, Vradi06g10780, Vradi06g10970, Vradi06g11490, Vradi06g11520, Vradi06g11640, Vradi06g11650, Vradi06g12300, Vradi06g12340, Vradi06g12410, Vradi06g12530, Vradi06g12920, Vradi06g13480, Vradi06g14030, Vradi06g14830, Vradi07g00350, Vradi07g00360, Vradi07g00770, Vradi07g01170,
Vradi07g01380, Vradi07g01660, Vradi07g01690, Vradi07g02240, Vradi07g02300, Vradi07g02360, Vradi07g02630, Vradi07g02840, Vradi07g02930, Vradi07g03120, Vradi07g03160, Vradi07g03170, Vradi07g03210, Vradi07g03930, Vradi07g04230, Vradi07g05460, Vradi07g05990, Vradi07g06470, Vradi07g07680, Vradi07g07970, Vradi07g08750, Vradi07g09200, Vradi07g09240, Vradi07g09370, Vradi07g09830,
Vradi07g09840, Vradi07g09860, Vradi07g10780, Vradi07g11630, Vradi07g12400, Vradi07g13120, Vradi07g13190, Vradi07g13330, Vradi07g13800, Vradi07g14550, Vradi07g14820, Vradi07g15320, Vradi07g15510, Vradi07g16010, Vradi07g16070, Vradi07g16120, Vradi07g16130, Vradi07g16550, Vradi07g16880, Vradi07g17410, Vradi07g17830, Vradi07g17870, Vradi07g20900, Vradi07g21240, Vradi07g21270,
Vradi07g21930, Vradi07g21960, Vradi07g23440, Vradi07g23460, Vradi07g23740, Vradi07g23800, Vradi07g24020, Vradi07g24320, Vradi07g24400, Vradi07g24670, Vradi07g24700, Vradi07g24750, Vradi07g24830, Vradi07g25040, Vradi07g26050, Vradi07g26230, Vradi07g26600, Vradi07g27740, Vradi07g27920, Vradi07g27970, Vradi07g28030, Vradi07g28300, Vradi07g29120, Vradi07g29240, Vradi07g30340,
Vradi07g31450, Vradi08g00170, Vradi08g01100, Vradi08g01380, Vradi08g01440, Vradi08g01580, Vradi08g02210, Vradi08g02760, Vradi08g02830, Vradi08g02880, Vradi08g03180, Vradi08g03510, Vradi08g03710, Vradi08g04080, Vradi08g04640, Vradi08g04770, Vradi08g05010, Vradi08g05230, Vradi08g05320, Vradi08g05440, Vradi08g05780, Vradi08g06030, Vradi08g06070, Vradi08g06390, Vradi08g06690,
Vradi08g06730, Vradi08g07640, Vradi08g08680, Vradi08g09680, Vradi08g09840, Vradi08g10510, Vradi08g10790, Vradi08g11380, Vradi08g12310, Vradi08g12800, Vradi08g13030, Vradi08g14030, Vradi08g15100, Vradi08g16120, Vradi08g16260, Vradi08g16520, Vradi08g17670, Vradi08g18690, Vradi08g18890, Vradi08g19260, Vradi08g20300, Vradi08g20480, Vradi08g20510, Vradi08g20560, Vradi08g21290,
Vradi08g21400, Vradi08g21540, Vradi08g21550, Vradi08g21580, Vradi08g23300, Vradi09g00150, Vradi09g00940, Vradi09g01400, Vradi09g01540, Vradi09g01920, Vradi09g02450, Vradi09g02610, Vradi09g03030, Vradi09g03430, Vradi09g04270, Vradi09g04400, Vradi09g04690, Vradi09g05290, Vradi09g05610, Vradi09g05660, Vradi09g06110, Vradi09g06680, Vradi09g07380, Vradi09g07440, Vradi09g07570,
Vradi09g07830, Vradi09g07970, Vradi09g08770, Vradi10g00160, Vradi10g01050, Vradi10g01780, Vradi10g02840, Vradi10g02960, Vradi10g03320, Vradi10g03930, Vradi10g04480, Vradi10g04660, Vradi10g04940, Vradi10g04980, Vradi10g05450, Vradi10g07500, Vradi10g07540, Vradi10g07900, Vradi10g08330, Vradi10g08500, Vradi10g08690, Vradi10g09070, Vradi10g09310, Vradi10g09490, Vradi10g09750,
Vradi10g09910, Vradi10g10980, Vradi10g11010, Vradi10g11390, Vradi10g11790, Vradi10g11900, Vradi10g11930, Vradi1137s00010, Vradi1159s00010, Vradi11g00080, Vradi11g00790, Vradi11g00930, Vradi11g01810, Vradi11g01880, Vradi11g02520, Vradi11g03400, Vradi11g03700, Vradi11g03760, Vradi11g03780, Vradi11g03800, Vradi11g03930, Vradi11g04180, Vradi11g04230, Vradi11g04400, Vradi11g04570,
Vradi11g05730, Vradi11g07440, Vradi11g07740, Vradi11g08050, Vradi11g08120, Vradi11g08440, Vradi11g08660, Vradi11g08710, Vradi11g08770, Vradi11g09350, Vradi11g09730, Vradi11g10380, Vradi11g10460, Vradi11g11520, Vradi11g12130, Vradi11g12310, Vradi11g12350, Vradi11g12980

Regulon: Vradi11g04660 targets
